One subsystem of EMBL GEMs Geotoga petraea WG14, a genome-scale metabolic model of Geotoga petraea WG14: 4 reactions and 8 genes.
The model file names no subsystems; reactions are grouped by the subsystem or pathway that their identifiers have in BiGG, VMH, KEGG or MetaCyc, so a group may be only a fragment of its pathway.

- Coenzyme A + S Succinyldihydrolipoamide -> Succinyl-CoA + Dihydrolipoamide in the cytosol. Oxoglutarate dehydrogenase (dihydrolipoamide S-succinyltransferase) (EC 2.3.1.61), no gene assigned.
- Fumarate + H2O <-> L-Malate in the cytosol. Fumarase (EC 4.2.1.2), encoded by WP_091405616.1 and WP_091405619.1.
- L-Malate + Nicotinamide adenine dinucleotide <-> H+ + Nicotinamide adenine dinucleotide - reduced + Oxaloacetate in the cytosol. Malate dehydrogenase (EC 1.1.1.37), encoded by WP_091401686.1 or WP_091401704.1.
- 2-Oxoglutarate + Coenzyme A + Ferredoxin (oxidized form 4:2) -> CO2 + H+ + Succinyl-CoA + Ferredoxin (reduced form 4:2) in the cytosol. Ferredoxin oxidoreductase, encoded by (WP_091404082.1 and WP_091404085.1) or (WP_091404417.1 and WP_091404419.1).

Subsystem: Citric Acid Cycle